Glycine, serine, alanine, and threonine metabolism in Halococcus morrhuae DSM1307
Subsystem of AGORA2 Halococcus morrhuae DSM1307, a genome-scale metabolic model of Halococcus morrhuae DSM1307, version 2.01. It holds 17 reactions and 48 genes.
Reactions are grouped by the subsystem they have in other AGORA2 strains.

1. aspartate kinase, irreversible
   L-aspartate + ATP => 4-Phospho-L-aspartate + ADP  (cytoplasm)
   Genes: g.224181.CDS.1457 or g.224181.CDS.1777

2. aspartate-semialdehyde dehydrogenase, EC 1.2.1.11
   L-Aspartate 4-semialdehyde + NADP+ + phosphate <=> 4-Phospho-L-aspartate + H+ + NADPH  (cytoplasm)
   Genes: g.224181.CDS.2002 or g.224181.CDS.2002

3. Choline sulfate sulfohydrolase, EC 3.1.6.6
   Choline sulfate + H2O => Choline + H+ + sulfate  (cytoplasm)
   Genes: g.224181.CDS.1597 or g.224181.CDS.1574 or g.224181.CDS.1685 or g.224181.CDS.609 or g.224181.CDS.2190 or g.224181.CDS.2426 or g.224181.CDS.2710 or g.224181.CDS.2866 or g.224181.CDS.1784 or g.224181.CDS.1423 or g.224181.CDS.1236 or g.224181.CDS.126 or g.224181.CDS.1549 or g.224181.CDS.1564

4. choline dehydrogenase, EC 1.1.1.-, 1.1.1.1
   Choline + NAD+ => betaine aldehyde + H+ + NADH  (cytoplasm)
   Genes: g.224181.CDS.2279 or g.224181.CDS.613 or g.224181.CDS.1843 or g.224181.CDS.1820 or g.224181.CDS.1815 or g.224181.CDS.2511

5. homoserine dehydrogenase (NADH), EC 1.1.1.3
   L-homoserine + NAD+ <=> L-Aspartate 4-semialdehyde + H+ + NADH  (cytoplasm)
   Genes: g.224181.CDS.505 or g.224181.CDS.1737 or g.224181.CDS.1737 or g.224181.CDS.505

6. homoserine dehydrogenase (NADPH), EC 1.1.1.3
   L-homoserine + NADP+ <=> L-Aspartate 4-semialdehyde + H+ + NADPH  (cytoplasm)
   Genes: g.224181.CDS.505 or g.224181.CDS.1737 or g.224181.CDS.1737 or g.224181.CDS.505

7. homoserine kinase, EC 2.7.1.39
   ATP + L-homoserine => ADP + H+ + O-phosphonato-L-homoserine(2-)  (cytoplasm)
   Genes: g.224181.CDS.1627

8. Threonine Synthase, EC 4.2.3.1
   H2O + O-phosphonato-L-homoserine(2-) => phosphate + L-threonine  (cytoplasm)
   Genes: g.224181.CDS.1527 or g.224181.CDS.1559 or g.224181.CDS.1

9. Threonine Aldolase, EC 4.1.2.5
   L-threonine <=> Acetaldehyde + Glycine  (cytoplasm)
   Genes: g.224181.CDS.622

10. glycine-cleavage complex, EC 1.4.4.2
   Glycine + H+ + Lipoylprotein => S-Aminomethyldihydrolipoylprotein + CO2  (cytoplasm)
   Genes: g.224181.CDS.2308 or g.224181.CDS.2807

11. glycine cleavage complex, EC 2.1.2.10
   S-Aminomethyldihydrolipoylprotein + 5,6,7,8-Tetrahydrofolate => Dihydrolipolprotein + 5,10-Methylenetetrahydrofolate + Ammonium  (cytoplasm)
   Genes: (g.224181.CDS.1975 and g.224181.CDS.2089) or g.224181.CDS.1381

12. glycine-cleavage complex, EC 1.8.1.4
   Dihydrolipolprotein + NAD+ => H+ + Lipoylprotein + NADH  (cytoplasm)
   Genes: g.224181.CDS.316 or g.224181.CDS.382 or (g.224181.CDS.2089 and unknown gene) or (g.224181.CDS.2089 and g.224181.CDS.2807 and g.224181.CDS.2308)

13. L-Threonine Deaminase, EC 4.3.1.19
   L-threonine => 2-Oxobutanoate + Ammonium  (cytoplasm)
   Genes: g.224181.CDS.2985 or g.224181.CDS.2907 or g.224181.CDS.1214

14. 3-Phospho-D-glycerateNAD+ 2-oxidoreductase, EC 1.1.1.95
   3-Phospho-D-glycerate + NAD+ <=> 3-phosphonatooxypyruvate(3-) + H+ + NADH  (cytoplasm)
   Genes: g.224181.CDS.1571 or g.224181.CDS.2863 or g.224181.CDS.1716 or g.224181.CDS.2704

15. Phosphoserine Phosphatase (L-Serine), EC 3.1.3.3
   H2O + O-Phospho-L-serine => phosphate + L-serine  (cytoplasm)
   Genes: g.224181.CDS.1018 or g.224181.CDS.1447

16. glycine hydroxymethyltransferase
   L-serine + 5,6,7,8-Tetrahydrofolate => Glycine + H2O + 5,10-Methylenetetrahydrofolate  (cytoplasm)
   Genes: g.224181.CDS.3027

17. serine-pyruvate aminotransferase, EC 2.6.1.51
   Pyruvate + L-serine <=> L-alanine + 3-hydroxypyruvate  (cytoplasm)
   Genes: g.224181.CDS.1661 and g.224181.CDS.1661